Heme O biosynthesis in Parenemella sanctibonifatiensis

Class: Porphyrin-containing compound metabolism. Proteins placed by automatic annotation (unreviewed entries).

Sub-pathway: heme O from protoheme
Step 1 of 1: heme o synthase (EC 2.5.1.141). Genes: ctaB (CGZ91_10225, A0A255EEH1)
  heme b + (2E,6E)-farnesyl diphosphate + H2O = Fe(II)-heme o + diphosphate [RHEA:28070]
